Polypeptide chain elongation in Sphingomonas kaistensis

Class: Protein biosynthesis. Proteins placed by automatic annotation (unreviewed entries).

Other members. Genes: efp (GGQ97_002581, A0A7X6BHB4)
